L-histidine degradation into L-glutamate in Tupaia belangeri chinensis

Class: Amino-acid degradation. Proteins placed by automatic annotation (unreviewed entries).

Sub-pathway: N-formimidoyl-L-glutamate from L-histidine
Step 3 of 3: imidazolonepropionase (EC 3.5.2.7). Genes: TREES_T100009267 (L9KFW0)
  4-imidazolone-5-propanoate + H2O = N-formimidoyl-L-glutamate [RHEA:23660]
